Type III secretion system in Alkalitalea saponilacus SCBZ-SP2

Genome GCF_002201795.1 (Bacteroidota); 2 of 37 orthologous groups present.

- MltE, Lytic murein transglycosylase or regulatory protein (may contain LysM/invasin domain), includes type III secretion system proteins IagB/IpgF/YsaH (COG0741): CDL62_RS00935 (WP_079558133.1, 325 aa)
- YopM, Type III secretion system effector YopM, contains leucine-rich repeats (COG4886): CDL62_RS02980 (WP_079557708.1, 1818 aa), CDL62_RS18330 (WP_079557733.1, 981 aa)
Not found in this genome: FlgN (COG3418), LcrH (COG6021), LcrQ (COG6030), SctA (COG6009), SctB (COG6010), SctD (COG6011), SctE (COG5613), SctF (COG6012), SctG (COG3126), SctI (COG6013), SctJ (COG4669), SctK (COG6014), SctL (COG1317), SctN (COG1157), SctO (COG6015), SctP (COG6016), SctQ (COG1886), SctR (COG4790), SctS (COG4794), SctT (COG4791), SctU (COG4792), SctV (COG4789), SctW (COG6017), SycN (COG6023), TyeA (COG6024), YlqH (COG2257), YopE (COG6025), YopH (COG5599), YopP (COG6026), YopR (COG6028), YopT (COG6029), YscB (COG6020), YscE (COG6019), YscG (COG6018), YscX (COG6022)
